Lipopolysaccharide biosynthesis in Aquicoccus porphyridii

Class: Bacterial outer membrane biogenesis. Proteins placed by automatic annotation (unreviewed entries).

Member: 3-deoxy-8-phosphooctulonate synthase (EC 2.5.1.55). Genes: kdsA (FLO80_19585, A0A5A9YY30)
  D-arabinose 5-phosphate + phosphoenolpyruvate + H2O = 3-deoxy-alpha-D-manno-2-octulosonate-8-phosphate + phosphate [RHEA:14053]
